One subsystem of Path2Models BMID000000141975, a genome-scale metabolic model of Pseudogulbenkiania sp. (strain NH8B): 21 reactions and 23 genes.
The model assigns no subsystems; reactions are grouped by the KEGG pathway of their KEGG reaction, so a group may be only a fragment of its pathway. Arrows are two-way because the pipeline did not curate directions.

reaction | equation | compartment | EC | gene rule | PMID
D-fructose-1,6-bisphosphate D-glyceraldehyde-3-phosphate-lyase (glycerone-phosphate-forming) | D-fructofuranose 1,6-bisphosphate(4-) ⇌ D-glyceraldehyde 3-phosphate + glycerone phosphate | intracellular | 4.1.2.13 | NH8B_3988 | -
2-dehydro-3-deoxy-D-gluconate-6-phosphate D-glyceraldehyde-3-phosphate-lyase | pyruvate + D-glyceraldehyde 3-phosphate ⇌ 2-dehydro-3-deoxy-6-phosphonato-D-gluconate(3-) | intracellular | 4.1.2.-, 4.1.2.14 | NH8B_0113 | -
ATP:2-dehydro-3-deoxy-D-gluconate 6-phosphotransferase | H(+) + 2-dehydro-3-deoxy-6-phosphonato-D-gluconate(3-) + ADP ⇌ ATP + 2-dehydro-3-deoxy-D-gluconate | intracellular | 2.7.1.45 | NH8B_4087 | -
6-Phospho-D-gluconate hydro-lyase(2-dehydro-3-deoxy-6-phospho-D-gluconate-forming) | H2O + 2-dehydro-3-deoxy-6-phosphonato-D-gluconate(3-) ⇌ 6-phosphonatooxy-D-gluconate | intracellular | 4.2.1.12 | NH8B_0114 | -
6-Phospho-D-glucono-1,5-lactone lactonohydrolase | H2O + 6-O-phosphono-D-glucono-1,5-lactone ⇌ H(+) + 6-phosphonatooxy-D-gluconate | intracellular | 3.1.1.31 | NH8B_0116 | -
ATP:D-Gluconate 6-phosphotransferase | H(+) + 6-phosphonatooxy-D-gluconate + ADP ⇌ ATP + D-gluconate | intracellular | 2.7.1.12 | NH8B_1140 | -
Sedoheptulose-7-phosphate:D-glyceraldehyde-3-phosphate glycolaldehyde transferase | sedoheptulose 7-phosphate(2-) + D-glyceraldehyde 3-phosphate ⇌ D-xylulose 5-phosphate(2-) + D-ribose 5-phosphate | intracellular | 2.2.1.1 | NH8B_2710 or NH8B_2711 or NH8B_3984 | -
ATP:D-ribose-5-phosphate diphosphotransferase | H(+) + AMP + 5-phosphoribosyl diphosphate ⇌ ATP + D-ribose 5-phosphate | intracellular | 2.7.6.1 | NH8B_2448 or NH8B_3576 | -
ATP:D-ribose 5-phosphotransferase | H(+) + ADP + D-ribose 5-phosphate ⇌ ATP + beta-D-ribose | intracellular | 2.7.1.15 | NH8B_3101 | -
D-ribose-5-phosphate aldose-ketose-isomerase | D-ribulose 5-phosphate(2-) ⇌ D-ribose 5-phosphate | intracellular | 5.3.1.20, 5.3.1.6 | NH8B_1084 | -
D-Ribose 1,5-phosphomutase | alpha-D-ribose 1-phosphate(2-) ⇌ D-ribose 5-phosphate | intracellular | 5.4.2.2, 5.4.2.7 | NH8B_1933 | -
D-Ribulose-5-phosphate 3-epimerase | D-xylulose 5-phosphate(2-) ⇌ D-ribulose 5-phosphate(2-) | intracellular | 5.1.3.1 | NH8B_2579 | -
D-Fructose 6-phosphate:D-glyceraldehyde-3-phosphate glycolaldehyde transferase | D-xylulose 5-phosphate(2-) + D-erythrose 4-phosphate(2-) ⇌ D-glyceraldehyde 3-phosphate + beta-D-fructofuranose 6-phosphate(2-) | intracellular | 2.2.1.1 | NH8B_2710 or NH8B_2711 or NH8B_3984 | -
sedoheptulose-7-phosphate:D-glyceraldehyde-3-phosphate glyceronetransferase | D-erythrose 4-phosphate(2-) + beta-D-fructofuranose 6-phosphate(2-) ⇌ sedoheptulose 7-phosphate(2-) + D-glyceraldehyde 3-phosphate | intracellular | 2.2.1.2 | NH8B_3861 | -
ATP:D-fructose-6-phosphate 1-phosphotransferase | H(+) + D-fructofuranose 1,6-bisphosphate(4-) + ADP ⇌ ATP + beta-D-fructofuranose 6-phosphate(2-) | intracellular | 2.7.1.11 | NH8B_1219 or NH8B_2646 | -
D-Fructose-1,6-bisphosphate 1-phosphohydrolase | H2O + D-fructofuranose 1,6-bisphosphate(4-) ⇌ beta-D-fructofuranose 6-phosphate(2-) + phosphate | intracellular | 3.1.3.11 | NH8B_2646 or NH8B_1219 | -
alpha-D-Glucose 6-phosphate ketol-isomerase | beta-D-fructofuranose 6-phosphate(2-) ⇌ alpha-D-glucose 6-phosphate(2-) | intracellular | 5.3.1.9 | NH8B_0119 or NH8B_1229 or NH8B_2333 | -
alpha-D-Glucose 6-phosphate ketol-isomerase | alpha-D-glucose 6-phosphate(2-) ⇌ beta-D-glucose 6-phosphate(2-) | intracellular | 5.1.3.15, 5.3.1.9 | NH8B_0119 or NH8B_1229 or NH8B_2333 or NH8B_4077 | -
D-glucose-6-phosphate:NADP+ 1-oxidoreductase | H(+) + 6-O-phosphono-D-glucono-1,5-lactone + NADPH ⇌ NADP(+) + beta-D-glucose 6-phosphate(2-) | intracellular | 1.1.1.49 | NH8B_0115 | -
ADP:D-fructose-6-phosphate 1-phosphotransferase | H(+) + AMP + D-fructofuranose 1,6-bisphosphate(4-) ⇌ ADP + beta-D-fructofuranose 6-phosphate(2-) | intracellular | 2.7.1.146 | NH8B_1219 or NH8B_2646 | -
R02750 | H(+) + 2-deoxy-D-ribofuranose 5-phosphate(2-) + ADP ⇌ ATP + Deoxyribose | intracellular | 2.7.1.15 | NH8B_3101 | -

Genes: NH8B_3988, NH8B_1219, NH8B_2646, NH8B_0119, NH8B_1229, NH8B_2333, NH8B_4077, NH8B_0113, NH8B_3101, NH8B_2448, NH8B_3576, NH8B_2710, NH8B_2711, NH8B_3984, NH8B_1084, NH8B_2579, NH8B_0116, NH8B_0115, NH8B_4087, NH8B_0114, NH8B_1140, NH8B_3861, NH8B_1933

Subsystem: Pentose phosphate pathway